L-lysine degradation via saccharopine pathway in Sphingobium boeckii

Class: Amino-acid degradation. Proteins placed by automatic annotation (unreviewed entries).

Sub-pathway: glutaryl-CoA from L-lysine
Step 6 of 6: dihydrolipoyllysine-residue succinyltransferase (EC 2.3.1.61). Genes: FHS49_002188 (A0A7W9AIM1)
  N(6)-[(R)-dihydrolipoyl]-L-lysyl-[protein] + succinyl-CoA = N(6)-[(R)-S(8)-succinyldihydrolipoyl]-L-lysyl-[protein] + CoA [RHEA:15213]
